UDP-N-acetyl-alpha-D-glucosamine biosynthesis in Lentzea jiangxiensis

Class: Nucleotide-sugar biosynthesis. Proteins placed by automatic annotation (unreviewed entries).

Sub-pathway: UDP-N-acetyl-alpha-D-glucosamine from N-acetyl-alpha-D-glucosamine 1-phosphate
Step 1 of 1: UDP-N-acetylglucosamine diphosphorylase (EC 2.7.7.23); glucosamine-1-phosphate N-acetyltransferase (EC 2.3.1.157). Genes: glmU (SAMN05421507_109248, A0A1H0TCT2)
  N-acetyl-alpha-D-glucosamine 1-phosphate + UTP + H(+) = UDP-N-acetyl-alpha-D-glucosamine + diphosphate [RHEA:13509]
  alpha-D-glucosamine 1-phosphate + acetyl-CoA = N-acetyl-alpha-D-glucosamine 1-phosphate + CoA + H(+) [RHEA:13725]
